EMBL GEMs Sulfurovum lithotrophicum ATCC BAA 797: Glycerophospholipid metabolism
Organism: Sulfurovum lithotrophicum ATCC BAA 797
104 reactions and 10 genes.
The model file names no subsystems; reactions are grouped by the subsystem or pathway that their identifiers have in BiGG, VMH, KEGG or MetaCyc, so a group may be only a fragment of its pathway.

reaction | equation | compartment | EC | gene rule | PMID
2-acyl-glycerophospho-ethanolamine acyltransferase (n-C12:0) | 2-Acyl-sn-glycero-3-phosphoethanolamine (n-C12:0) + ATP + Dodecanoate (n-C12:0) -> AMP + Phosphatidylethanolamine (didodecanoyl, n-C12:0) + Diphosphate | cytosol | - | WP_046550933.1 | -
2-acyl-glycerophospho-ethanolamine acyltransferase (n-C14:1) | 2-Acyl-sn-glycero-3-phosphoethanolamine (n-C14:1) + ATP + Tetradecenoate (n-C14:1) -> AMP + Phosphatidylethanolamine (ditetradec-7-enoyl, n-C14:1) + Diphosphate | cytosol | - | WP_046550933.1 | -
2-acyl-glycerophospho-ethanolamine acyltransferase (n-C18:1) | 2-Acyl-sn-glycero-3-phosphoethanolamine (n-C18:1) + ATP + Octadecenoate (n-C18:1) -> AMP + Phosphatidylethanolamine (dioctadec-11-enoyl, n-C18:1) + Diphosphate | cytosol | - | WP_046550933.1 | -
2-acyl-glycerophospho-glycerol acyltransferase (n-C12:0) | 2-Acyl-sn-glycero-3-phosphoglycerol (n-C12:0) + ATP + Dodecanoate (n-C12:0) -> AMP + Phosphatidylglycerol (didodecanoyl, n-C12:0) + Diphosphate | cytosol | - | WP_046550933.1 | -
2-acyl-glycerophospho-glycerol acyltransferase (n-C14:1) | 2-Acyl-sn-glycero-3-phosphoglycerol (n-C14:1) + ATP + Tetradecenoate (n-C14:1) -> AMP + Phosphatidylglycerol (ditetradec-7-enoyl, n-C14:1) + Diphosphate | cytosol | - | WP_046550933.1 | -
2-acyl-glycerophospho-glycerol acyltransferase (n-C16:1) | 2-Acyl-sn-glycero-3-phosphoglycerol (n-C16:1) + ATP + Hexadecenoate (n-C16:1) -> AMP + Phosphatidylglycerol (dihexadec-9-enoyl, n-C16:1) + Diphosphate | cytosol | - | WP_046550933.1 | -
2-acyl-glycerophospho-glycerol acyltransferase (n-C18:1) | 2-Acyl-sn-glycero-3-phosphoglycerol (n-C18:1) + ATP + Octadecenoate (n-C18:1) -> AMP + Phosphatidylglycerol (dioctadec-11-enoyl, n-C18:1) + Diphosphate | cytosol | - | WP_046550933.1 | -
Acyl-(acyl carrier protein):phosphate acyltransferase (C12:0) | Dodecanoyl-ACP (n-C12:0ACP) + H+ + Phosphate -> Acyl carrier protein + Dodecanoly-phosphate (n-C12:0) | cytosol | - | WP_046550392.1 | -
Acyl-phosphate:glycerol-3-phosphate acyltransferase (C12:0) | Dodecanoly-phosphate (n-C12:0) + Glycerol 3-phosphate -> 1-dodecanoyl-sn-glycerol 3-phosphate + H+ + Phosphate | cytosol | - | WP_046550417.1 | -
1-tetradecanoyl-sn-glycerol 3-phosphate O-acyltransferase (n-C12:0) | 1-dodecanoyl-sn-glycerol 3-phosphate + Dodecanoyl-ACP (n-C12:0ACP) -> Acyl carrier protein + 1,2-didodecanoyl-sn-glycerol 3-phosphate | cytosol | 2.3.1.51 | WP_046551426.1 | -
CDP-diacylglycerol synthetase (n-C12:0) | CTP + H+ + 1,2-didodecanoyl-sn-glycerol 3-phosphate -> CDP-1,2-didodecanoylglycerol + Diphosphate | cytosol | 2.7.7.41 | WP_046551976.1 | -
Phosphatidylglycerol synthase (n-C12:0) | CDP-1,2-didodecanoylglycerol + Glycerol 3-phosphate -> CMP + H+ + Phosphatidylglycerophosphate (didodecanoyl, n-C12:0) | cytosol | 2.7.8.5 | WP_046550892.1 or WP_046552101.1 | -
Acyl-(acyl carrier protein):phosphate acyltransferase (C14:0) | H+ + Myristoyl-ACP (n-C14:0ACP) + Phosphate -> Acyl carrier protein + Tetradecanoyl-phosphate (n-C14:0) | cytosol | - | WP_046550392.1 | -
Acyl-phosphate:glycerol-3-phosphate acyltransferase (C14:0) | Glycerol 3-phosphate + Tetradecanoyl-phosphate (n-C14:0) -> 1-tetradecanoyl-sn-glycerol 3-phosphate + H+ + Phosphate | cytosol | - | WP_046550417.1 | -
1-tetradecanoyl-sn-glycerol 3-phosphate O-acyltransferase (n-C14:0) | 1-tetradecanoyl-sn-glycerol 3-phosphate + Myristoyl-ACP (n-C14:0ACP) -> Acyl carrier protein + 1,2-ditetradecanoyl-sn-glycerol 3-phosphate | cytosol | 2.3.1.51 | WP_046551426.1 | -
CDP-diacylglycerol synthetase (n-C14:0) | CTP + H+ + 1,2-ditetradecanoyl-sn-glycerol 3-phosphate -> CDP-1,2-ditetradecanoylglycerol + Diphosphate | cytosol | 2.7.7.41 | WP_046551976.1 | -
Phosphatidylglycerol synthase (n-C14:0) | CDP-1,2-ditetradecanoylglycerol + Glycerol 3-phosphate -> CMP + H+ + Phosphatidylglycerophosphate (ditetradecanoyl, n-C14:0) | cytosol | - | WP_046550892.1 or WP_046552101.1 | -
Acylphosphatase (C14:0) | H2O + Tetradecanoyl-phosphate (n-C14:0) -> 2 H+ + Phosphate + Tetradecanoate (n-C14:0) | cytosol | - | - | -
2-acyl-glycerophospho-ethanolamine acyltransferase (n-C14:0) | 2-Acyl-sn-glycero-3-phosphoethanolamine (n-C14:0) + ATP + Tetradecanoate (n-C14:0) -> AMP + Phosphatidylethanolamine (ditetradecanoyl, n-C14:0) + Diphosphate | cytosol | - | WP_046550933.1 | -
2-acyl-glycerophospho-glycerol acyltransferase (n-C14:0) | 2-Acyl-sn-glycero-3-phosphoglycerol (n-C14:0) + ATP + Tetradecanoate (n-C14:0) -> AMP + Phosphatidylglycerol (ditetradecanoyl, n-C14:0) + Diphosphate | cytosol | - | WP_046550933.1 | -
Acyl-(acyl carrier protein):phosphate acyltransferase (C14:1) | H+ + Phosphate + Cis-tetradec-7-enoyl-[acyl-carrier protein] (n-C14:1) -> Acyl carrier protein + Tetradecanoyl-phosphate (n-C14:1) | cytosol | - | WP_046550392.1 | -
Acyl-phosphate:glycerol-3-phosphate acyltransferase (C14:1) | Glycerol 3-phosphate + Tetradecanoyl-phosphate (n-C14:1) -> 1-tetradec-7-enoyl-sn-glycerol 3-phosphate + H+ + Phosphate | cytosol | - | WP_046550417.1 | -
1-tetradec-7-enoyl-sn-glycerol 3-phosphate O-acyltransferase (n-C14:1) | 1-tetradec-7-enoyl-sn-glycerol 3-phosphate + Cis-tetradec-7-enoyl-[acyl-carrier protein] (n-C14:1) -> Acyl carrier protein + 1,2-ditetradec-7-enoyl-sn-glycerol 3-phosphate | cytosol | 2.3.1.51 | WP_046551426.1 | -
CDP-diacylglycerol synthetase (n-C14:1) | CTP + H+ + 1,2-ditetradec-7-enoyl-sn-glycerol 3-phosphate -> CDP-1,2-ditetradec-7-enoylglycerol + Diphosphate | cytosol | 2.7.7.41 | - | -
Phosphatidylglycerol synthase (n-C14:1) | CDP-1,2-ditetradec-7-enoylglycerol + Glycerol 3-phosphate -> CMP + H+ + Phosphatidylglycerophosphate (ditetradec-7-enoyl, n-C14:1) | cytosol | - | WP_046550892.1 or WP_046552101.1 | -
Acyl-(acyl carrier protein):phosphate acyltransferase (C16:0) | H+ + Palmitoyl-ACP (n-C16:0ACP) + Phosphate -> Acyl carrier protein + Hexadecanoyl-phosphate (n-C16:0) | cytosol | - | WP_046550392.1 | -
Acyl-phosphate:glycerol-3-phosphate acyltransferase (C16:0) | Glycerol 3-phosphate + Hexadecanoyl-phosphate (n-C16:0) -> 1-hexadecanoyl-sn-glycerol 3-phosphate + H+ + Phosphate | cytosol | - | WP_046550417.1 | -
1-hexadecanoyl-sn-glycerol 3-phosphate O-acyltransferase (n-C16:0) | 1-hexadecanoyl-sn-glycerol 3-phosphate + Palmitoyl-ACP (n-C16:0ACP) -> Acyl carrier protein + 1,2-dihexadecanoyl-sn-glycerol 3-phosphate | cytosol | 2.3.1.51 | WP_046551426.1 | -
CDP-diacylglycerol synthetase (n-C16:0) | CTP + H+ + 1,2-dihexadecanoyl-sn-glycerol 3-phosphate -> CDP-1,2-dihexadecanoylglycerol + Diphosphate | cytosol | 2.7.7.41 | WP_046551976.1 | -
Phosphatidylglycerol synthase (n-C16:0) | CDP-1,2-dihexadecanoylglycerol + Glycerol 3-phosphate -> CMP + H+ + Phosphatidylglycerophosphate (dihexadecanoyl, n-C16:0) | cytosol | 2.7.8.5 | WP_046550892.1 or WP_046552101.1 | -
Acyl-(acyl carrier protein):phosphate acyltransferase (C16:1) | H+ + Cis-hexadec-9-enoyl-[acyl-carrier protein] (n-C16:1) + Phosphate -> Acyl carrier protein + Hexadecanoyl-phosphate (n-C16:1) | cytosol | - | WP_046550392.1 | -
Acyl-phosphate:glycerol-3-phosphate acyltransferase (C16:1) | Glycerol 3-phosphate + Hexadecanoyl-phosphate (n-C16:1) -> 1-hexadec-9-enoyl-sn-glycerol 3-phosphate + H+ + Phosphate | cytosol | - | WP_046550417.1 | -
1-hexadec-7-enoyl-sn-glycerol 3-phosphate O-acyltransferase (n-C16:1) | 1-hexadec-9-enoyl-sn-glycerol 3-phosphate + Cis-hexadec-9-enoyl-[acyl-carrier protein] (n-C16:1) -> Acyl carrier protein + 1,2-dihexadec-9-enoyl-sn-glycerol 3-phosphate | cytosol | 2.3.1.51 | WP_046551426.1 | -
CDP-diacylglycerol synthetase (n-C16:1) | CTP + H+ + 1,2-dihexadec-9-enoyl-sn-glycerol 3-phosphate -> CDP-1,2-dihexadec-9-enoylglycerol + Diphosphate | cytosol | 2.7.7.41 | WP_046551976.1 | -
Phosphatidylglycerol synthase (n-C16:1) | CDP-1,2-dihexadec-9-enoylglycerol + Glycerol 3-phosphate -> CMP + H+ + Phosphatidylglycerophosphate (dihexadec-9-enoyl, n-C16:1) | cytosol | 2.7.8.5 | WP_046550892.1 or WP_046552101.1 | -
Phosphatidylserine syntase (n-C16:1) | CDP-1,2-dihexadec-9-enoylglycerol + L-Serine -> CMP + H+ + Phosphatidylserine (dihexadec-9-enoyl, n-C16:1) | cytosol | 2.7.8.8 | WP_046550166.1 | -
Phosphatidylserine decarboxylase (n-C16:1) | H+ + Phosphatidylserine (dihexadec-9-enoyl, n-C16:1) -> CO2 + Phosphatidylethanolamine (dihexadec-9enoyl, n-C16:1) | cytosol | 4.1.1.65 | - | -
Acyl-(acyl carrier protein):phosphate acyltransferase (C18:0) | H+ + Octadecanoyl-ACP (n-C18:0ACP) + Phosphate -> Acyl carrier protein + Octadecanoyl-phosphate (n-C18:0) | cytosol | - | WP_046550392.1 | -
Acyl-phosphate:glycerol-3-phosphate acyltransferase (C18:0) | Glycerol 3-phosphate + Octadecanoyl-phosphate (n-C18:0) -> 1-octadecanoyl-sn-glycerol 3-phosphate + H+ + Phosphate | cytosol | - | WP_046550417.1 | -
1-octadecanoyl-sn-glycerol 3-phosphate O-acyltransferase (n-C18:0) | 1-octadecanoyl-sn-glycerol 3-phosphate + Octadecanoyl-ACP (n-C18:0ACP) -> Acyl carrier protein + 1,2-dioctadecanoyl-sn-glycerol 3-phosphate | cytosol | 2.3.1.51 | WP_046551426.1 | -
CDP-diacylglycerol synthetase (n-C18:0) | CTP + H+ + 1,2-dioctadecanoyl-sn-glycerol 3-phosphate -> CDP-1,2-dioctadecanoylglycerol + Diphosphate | cytosol | 2.7.7.41 | WP_046551976.1 | -
Phosphatidylglycerol synthase (n-C18:0) | CDP-1,2-dioctadecanoylglycerol + Glycerol 3-phosphate -> CMP + H+ + Phosphatidylglycerophosphate (dioctadecanoyl, n-C18:0) | cytosol | 2.7.8.5 | WP_046550892.1 or WP_046552101.1 | -
Acyl-(acyl carrier protein):phosphate acyltransferase (C18:1) | H+ + Cis-octadec-11-enoyl-[acyl-carrier protein] (n-C18:1) + Phosphate -> Acyl carrier protein + Octadecanoyl-phosphate (n-C18:1) | cytosol | - | WP_046550392.1 | -
Acyl-phosphate:glycerol-3-phosphate acyltransferase (C18:1) | Glycerol 3-phosphate + Octadecanoyl-phosphate (n-C18:1) -> 1-octadec-11-enoyl-sn-glycerol 3-phosphate + H+ + Phosphate | cytosol | - | WP_046550417.1 | -
1-octadec-7-enoyl-sn-glycerol 3-phosphate O-acyltransferase (n-C18:1) | 1-octadec-11-enoyl-sn-glycerol 3-phosphate + Cis-octadec-11-enoyl-[acyl-carrier protein] (n-C18:1) -> Acyl carrier protein + 1,2-dioctadec-11-enoyl-sn-glycerol 3-phosphate | cytosol | 2.3.1.51 | WP_046551426.1 | -
CDP-diacylglycerol synthetase (n-C18:1) | CTP + H+ + 1,2-dioctadec-11-enoyl-sn-glycerol 3-phosphate -> CDP-1,2-dioctadec-11-enoylglycerol + Diphosphate | cytosol | 2.7.7.41 | WP_046551976.1 | -
Phosphatidylglycerol synthase (n-C18:1) | CDP-1,2-dioctadec-11-enoylglycerol + Glycerol 3-phosphate -> CMP + H+ + Phosphatidylglycerophosphate (dioctadec-11-enoyl, n-C18:1) | cytosol | 2.7.8.5 | WP_046550892.1 or WP_046552101.1 | -
Diacylglycerol kinase (n-C16:1) | 1,2-Diacyl-sn-glycerol (dihexadec-9-enoyl, n-C16:1) + ATP -> ADP + H+ + 1,2-dihexadec-9-enoyl-sn-glycerol 3-phosphate | cytosol | - | - | -
Lysophospholipase L2 (2-acylglycerophosphoglycerol, n-C14:0) | 2-Acyl-sn-glycero-3-phosphoglycerol (n-C14:0) + H2O -> Glycerophosphoglycerol + H+ + Tetradecanoate (n-C14:0) | cytosol | - | - | -
Glycerophosphodiester phosphodiesterase (Glycerophosphoglycerol) | Glycerophosphoglycerol + H2O -> Glycerol + Glycerol 3-phosphate + H+ | cytosol | 3.1.4.46 | - | -
Glycerol-3-phosphate acyltransferase (C12:0) | Dodecanoyl-ACP (n-C12:0ACP) + Glycerol 3-phosphate -> 1-dodecanoyl-sn-glycerol 3-phosphate + Acyl carrier protein | cytosol | 2.3.1.15 | WP_046550392.1 | -
Glycerol-3-phosphate acyltransferase (C14:0) | Glycerol 3-phosphate + Myristoyl-ACP (n-C14:0ACP) -> 1-tetradecanoyl-sn-glycerol 3-phosphate + Acyl carrier protein | cytosol | 2.3.1.15 | WP_046550392.1 | -
Glycerol-3-phosphate acyltransferase (C16:0) | Glycerol 3-phosphate + Palmitoyl-ACP (n-C16:0ACP) -> 1-hexadecanoyl-sn-glycerol 3-phosphate + Acyl carrier protein | cytosol | 2.3.1.15 | WP_046550392.1 or WP_046550417.1 | -
Glycerol-3-phosphate acyltransferase (C16:1) | Glycerol 3-phosphate + Cis-hexadec-9-enoyl-[acyl-carrier protein] (n-C16:1) -> 1-hexadec-9-enoyl-sn-glycerol 3-phosphate + Acyl carrier protein | cytosol | 2.3.1.15 | WP_046550392.1 or WP_046550417.1 | -
Glycerol-3-phosphate acyltransferase (C18:0) | Glycerol 3-phosphate + Octadecanoyl-ACP (n-C18:0ACP) -> 1-octadecanoyl-sn-glycerol 3-phosphate + Acyl carrier protein | cytosol | 2.3.1.15 | WP_046550392.1 or WP_046550417.1 | -
Glycerol-3-phosphate acyltransferase (C18:1) | Glycerol 3-phosphate + Cis-octadec-11-enoyl-[acyl-carrier protein] (n-C18:1) -> 1-octadec-11-enoyl-sn-glycerol 3-phosphate + Acyl carrier protein | cytosol | 2.3.1.15 | WP_046550392.1 or WP_046550417.1 | -
Glycerol-3-phosphate dehydrogenase (NAD) | Glycerol 3-phosphate + NAD+ <-> Dihydroxyacetone phosphate + H+ + NADH | cytosol | 1.1.1.94 | WP_046552086.1 | -
Lysophospholipase L2 (2-acylglycerophosphoglycerol, n-C16:0) | 2-Acyl-sn-glycero-3-phosphoglycerol (n-C16:0) + H2O -> Glycerophosphoglycerol + H+ + Hexadecanoate (n-C16:0) | cytosol | - | - | -
2-acyl-glycerophospho-ethanolamine acyltransferase (n-C16:0) | 2-Acyl-sn-glycero-3-phosphoethanolamine (n-C16:0) + ATP + Hexadecanoate (n-C16:0) -> AMP + Phosphatidylethanolamine (dihexadecanoyl, n-C16:0) + Diphosphate | cytosol | 2.3.1.40 | WP_046550933.1 | -
2-acyl-glycerophospho-glycerol acyltransferase (n-C16:0) | 2-Acyl-sn-glycero-3-phosphoglycerol (n-C16:0) + ATP + Hexadecanoate (n-C16:0) -> AMP + Phosphatidylglycerol (dihexadecanoyl, n-C16:0) + Diphosphate | cytosol | - | WP_046550933.1 | -
Lysophospholipase L2 (2-acylglycerophosphoglycerol, n-C18:0) | 2-Acyl-sn-glycero-3-phosphoglycerol (n-C18:0) + H2O -> Glycerophosphoglycerol + H+ + Octadecanoate (n-C18:0) | cytosol | - | - | -
2-acyl-glycerophospho-ethanolamine acyltransferase (n-C18:0) | 2-Acyl-sn-glycero-3-phosphoethanolamine (n-C18:0) + ATP + Octadecanoate (n-C18:0) -> AMP + Phosphatidylethanolamine (dioctadecanoyl, n-C18:0) + Diphosphate | cytosol | 2.3.1.40 | WP_046550933.1 | -
2-acyl-glycerophospho-glycerol acyltransferase (n-C18:0) | 2-Acyl-sn-glycero-3-phosphoglycerol (n-C18:0) + ATP + Octadecanoate (n-C18:0) -> AMP + Phosphatidylglycerol (dioctadecanoyl, n-C18:0) + Diphosphate | cytosol | - | WP_046550933.1 | -
Phosphatidate phosphatase (periplasmic, n-C16:1) | H2O + 1,2-dihexadec-9-enoyl-sn-glycerol 3-phosphate -> 1,2-Diacyl-sn-glycerol (dihexadec-9-enoyl, n-C16:1) + Phosphate | periplasm | - | - | -
Phosphatidylglycerol phosphate phosphatase (periplasm, n-C14:0) | H2O + Phosphatidylglycerophosphate (didodecanoyl, n-C12:0) -> Phosphatidylglycerol (didodecanoyl, n-C12:0) + Phosphate | periplasm | 3.1.3.27 | - | -
Phospholipase A1 (phosphatidylglycerol, n-C12:0) (periplasm) | H2O + Phosphatidylglycerol (didodecanoyl, n-C12:0) -> 2-Acyl-sn-glycero-3-phosphoglycerol (n-C12:0) + Dodecanoate (n-C12:0) + H+ | periplasm | - | - | -
Phospholipase A2 (phosphatidylglycerol, n-C12:0) (periplasm) | H2O + Phosphatidylglycerol (didodecanoyl, n-C12:0) -> 1-Acyl-sn-glycero-3-phosphoglycerol (n-C12:0) + Dodecanoate (n-C12:0) + H+ | periplasm | - | - | -
Lysophospholipase L1 (2-acylglycerophosphoglycerol, n-C12:0) (periplasm) | 1-Acyl-sn-glycero-3-phosphoglycerol (n-C12:0) + H2O -> Dodecanoate (n-C12:0) + Glycerophosphoglycerol + H+ | periplasm | - | WP_052746172.1 | -
Phosphatidylglycerol phosphate phosphatase (periplasm, n-C14:0) | H2O + Phosphatidylglycerophosphate (ditetradecanoyl, n-C14:0) -> Phosphatidylglycerol (ditetradecanoyl, n-C14:0) + Phosphate | periplasm | - | - | -
Phospholipase A1 (phosphatidylglycerol, n-C14:0) (periplasm) | H2O + Phosphatidylglycerol (ditetradecanoyl, n-C14:0) -> 2-Acyl-sn-glycero-3-phosphoglycerol (n-C14:0) + H+ + Tetradecanoate (n-C14:0) | periplasm | - | - | -
Phosphatidylglycerol phosphate phosphatase (periplasm, n-C14:1) | H2O + Phosphatidylglycerophosphate (ditetradec-7-enoyl, n-C14:1) -> Phosphatidylglycerol (ditetradec-7-enoyl, n-C14:1) + Phosphate | periplasm | - | - | -
Phospholipase A1 (phosphatidylglycerol, n-C14:1) (periplasm) | H2O + Phosphatidylglycerol (ditetradec-7-enoyl, n-C14:1) -> 2-Acyl-sn-glycero-3-phosphoglycerol (n-C14:1) + H+ + Tetradecenoate (n-C14:1) | periplasm | - | - | -
Phospholipase A2 (phosphatidylglycerol, n-C14:1) (periplasm) | H2O + Phosphatidylglycerol (ditetradec-7-enoyl, n-C14:1) -> 1-Acyl-sn-glycero-3-phosphoglycerol (n-C14:1) + H+ + Tetradecenoate (n-C14:1) | periplasm | - | - | -
Lysophospholipase L1 (2-acylglycerophosphoglycerol, n-C14:1) (periplasm) | 1-Acyl-sn-glycero-3-phosphoglycerol (n-C14:1) + H2O -> Glycerophosphoglycerol + H+ + Tetradecenoate (n-C14:1) | periplasm | - | WP_052746172.1 | -
Phosphatidylglycerol phosphate phosphatase (periplasm, n-C16:0) | H2O + Phosphatidylglycerophosphate (dihexadecanoyl, n-C16:0) -> Phosphatidylglycerol (dihexadecanoyl, n-C16:0) + Phosphate | periplasm | 3.1.3.27 | - | -
Phospholipase A1 (phosphatidylglycerol, n-C16:0) (periplasm) | H2O + Phosphatidylglycerol (dihexadecanoyl, n-C16:0) -> 2-Acyl-sn-glycero-3-phosphoglycerol (n-C16:0) + H+ + Hexadecanoate (n-C16:0) | periplasm | - | - | -
Phosphatidylglycerol phosphate phosphatase (periplasm, n-C16:1) | H2O + Phosphatidylglycerophosphate (dihexadec-9-enoyl, n-C16:1) -> Phosphatidylglycerol (dihexadec-9-enoyl, n-C16:1) + Phosphate | periplasm | 3.1.3.27 | - | -
Phospholipase A1 (phosphatidylglycerol, n-C16:1) (periplasm) | H2O + Phosphatidylglycerol (dihexadec-9-enoyl, n-C16:1) -> 2-Acyl-sn-glycero-3-phosphoglycerol (n-C16:1) + H+ + Hexadecenoate (n-C16:1) | periplasm | - | - | -
Phospholipase A2 (phosphatidylglycerol, n-C16:1) (periplasm) | H2O + Phosphatidylglycerol (dihexadec-9-enoyl, n-C16:1) -> 1-Acyl-sn-glycero-3-phosphoglycerol (n-C16:1) + H+ + Hexadecenoate (n-C16:1) | periplasm | - | - | -
Lysophospholipase L1 (2-acylglycerophosphoglycerol, n-C16:1) (periplasm) | 1-Acyl-sn-glycero-3-phosphoglycerol (n-C16:1) + H2O -> Glycerophosphoglycerol + H+ + Hexadecenoate (n-C16:1) | periplasm | - | WP_052746172.1 | -
Phosphatidylglycerol phosphate phosphatase (periplasm, n-C18:0) | H2O + Phosphatidylglycerophosphate (dioctadecanoyl, n-C18:0) -> Phosphatidylglycerol (dioctadecanoyl, n-C18:0) + Phosphate | periplasm | 3.1.3.27 | - | -
Phospholipase A1 (phosphatidylglycerol, n-C18:0) (periplasm) | H2O + Phosphatidylglycerol (dioctadecanoyl, n-C18:0) -> 2-Acyl-sn-glycero-3-phosphoglycerol (n-C18:0) + H+ + Octadecanoate (n-C18:0) | periplasm | - | - | -
Phosphatidylglycerol phosphate phosphatase (periplasm, n-C18:1) | H2O + Phosphatidylglycerophosphate (dioctadec-11-enoyl, n-C18:1) -> Phosphatidylglycerol (dioctadec-11-enoyl, n-C18:1) + Phosphate | periplasm | 3.1.3.27 | - | -
Phospholipase A1 (phosphatidylglycerol, n-C18:1) (periplasm) | H2O + Phosphatidylglycerol (dioctadec-11-enoyl, n-C18:1) -> 2-Acyl-sn-glycero-3-phosphoglycerol (n-C18:1) + H+ + Octadecenoate (n-C18:1) | periplasm | - | - | -
Phospholipase A2 (phosphatidylglycerol, n-C18:1) (periplasm) | H2O + Phosphatidylglycerol (dioctadec-11-enoyl, n-C18:1) -> 1-Acyl-sn-glycero-3-phosphoglycerol (n-C18:1) + H+ + Octadecenoate (n-C18:1) | periplasm | - | - | -
Lysophospholipase L1 (2-acylglycerophosphoglycerol, n-C18:1) (periplasm) | 1-Acyl-sn-glycero-3-phosphoglycerol (n-C18:1) + H2O -> Glycerophosphoglycerol + H+ + Octadecenoate (n-C18:1) | periplasm | - | WP_052746172.1 | -
Phospholipase A1 (phosphatidylethanolamine, n-C12:0) (periplasm) | H2O + Phosphatidylethanolamine (didodecanoyl, n-C12:0) -> 2-Acyl-sn-glycero-3-phosphoethanolamine (n-C12:0) + Dodecanoate (n-C12:0) + H+ | periplasm | - | - | -
Phospholipase A1 (phosphatidylethanolamine, n-C14:0) (periplasm) | H2O + Phosphatidylethanolamine (ditetradecanoyl, n-C14:0) -> 2-Acyl-sn-glycero-3-phosphoethanolamine (n-C14:0) + H+ + Tetradecanoate (n-C14:0) | periplasm | - | - | -
Phospholipase A1 (phosphatidylethanolamine, n-C14:1) (periplasm) | H2O + Phosphatidylethanolamine (ditetradec-7-enoyl, n-C14:1) -> 2-Acyl-sn-glycero-3-phosphoethanolamine (n-C14:1) + H+ + Tetradecenoate (n-C14:1) | periplasm | - | - | -
Phospholipase A1 (phosphatidylethanolamine, n-C16:0) (periplasm) | H2O + Phosphatidylethanolamine (dihexadecanoyl, n-C16:0) -> 2-Acyl-sn-glycero-3-phosphoethanolamine (n-C16:0) + H+ + Hexadecanoate (n-C16:0) | periplasm | 3.1.1.32 | - | -
Phospholipase A1 (phosphatidylethanolamine, n-C18:0) (periplasm) | H2O + Phosphatidylethanolamine (dioctadecanoyl, n-C18:0) -> 2-Acyl-sn-glycero-3-phosphoethanolamine (n-C18:0) + H+ + Octadecanoate (n-C18:0) | periplasm | 3.1.1.32 | - | -
Phospholipase A1 (phosphatidylethanolamine, n-C18:1) (periplasm) | H2O + Phosphatidylethanolamine (dioctadec-11-enoyl, n-C18:1) -> 2-Acyl-sn-glycero-3-phosphoethanolamine (n-C18:1) + H+ + Octadecenoate (n-C18:1) | periplasm | - | - | -
Phospholipase A2 (phosphatidate, n-C12:0) (periplasm) | H2O + 1,2-didodecanoyl-sn-glycerol 3-phosphate -> 1-dodecanoyl-sn-glycerol 3-phosphate + Dodecanoate (n-C12:0) + H+ | periplasm | 3.1.1.4 | - | -
Lysophospholipase L1 (2-acylglycerophosphotidate, n-C12:0) (periplasm) | 1-dodecanoyl-sn-glycerol 3-phosphate + H2O -> Dodecanoate (n-C12:0) + Glycerol 3-phosphate + H+ | periplasm | 3.1.1.5 | WP_052746172.1 | -
Phospholipase A2 (phosphatidate, n-C14:0) (periplasm) | H2O + 1,2-ditetradecanoyl-sn-glycerol 3-phosphate -> 1-tetradecanoyl-sn-glycerol 3-phosphate + H+ + Tetradecanoate (n-C14:0) | periplasm | 3.1.1.4 | - | -
Lysophospholipase L1 (2-acylglycerophosphotidate, n-C14:0) (periplasm) | 1-tetradecanoyl-sn-glycerol 3-phosphate + H2O -> Glycerol 3-phosphate + H+ + Tetradecanoate (n-C14:0) | periplasm | 3.1.1.5 | WP_052746172.1 | -
Phospholipase A2 (phosphatidate, n-C16:0) (periplasm) | H2O + 1,2-dihexadecanoyl-sn-glycerol 3-phosphate -> 1-hexadecanoyl-sn-glycerol 3-phosphate + H+ + Hexadecanoate (n-C16:0) | periplasm | 3.1.1.4 | - | -
Lysophospholipase L1 (2-acylglycerophosphotidate, n-C16:0) (periplasm) | 1-hexadecanoyl-sn-glycerol 3-phosphate + H2O -> Glycerol 3-phosphate + H+ + Hexadecanoate (n-C16:0) | periplasm | 3.1.1.5 | WP_052746172.1 | -
Phospholipase A2 (phosphatidate, n-C16:1) (periplasm) | H2O + 1,2-dihexadec-9-enoyl-sn-glycerol 3-phosphate -> 1-hexadec-9-enoyl-sn-glycerol 3-phosphate + H+ + Hexadecenoate (n-C16:1) | periplasm | - | - | -
Lysophospholipase L1 (2-acylglycerophosphotidate, n-C16:1) (periplasm) | 1-hexadec-9-enoyl-sn-glycerol 3-phosphate + H2O -> Glycerol 3-phosphate + H+ + Hexadecenoate (n-C16:1) | periplasm | - | WP_052746172.1 | -
Phospholipase A2 (phosphatidate, n-C18:0) (periplasm) | H2O + 1,2-dioctadecanoyl-sn-glycerol 3-phosphate -> 1-octadecanoyl-sn-glycerol 3-phosphate + H+ + Octadecanoate (n-C18:0) | periplasm | 3.1.1.4 | - | -
Lysophospholipase L1 (2-acylglycerophosphotidate, n-C18:0) (periplasm) | 1-octadecanoyl-sn-glycerol 3-phosphate + H2O -> Glycerol 3-phosphate + H+ + Octadecanoate (n-C18:0) | periplasm | 3.1.1.5 | WP_052746172.1 | -
Phospholipase A2 (phosphatidate, n-C18:1) (periplasm) | H2O + 1,2-dioctadec-11-enoyl-sn-glycerol 3-phosphate -> 1-octadec-11-enoyl-sn-glycerol 3-phosphate + H+ + Octadecenoate (n-C18:1) | periplasm | - | - | -
Lysophospholipase L1 (2-acylglycerophosphotidate, n-C18:1) (periplasm) | 1-octadec-11-enoyl-sn-glycerol 3-phosphate + H2O -> Glycerol 3-phosphate + H+ + Octadecenoate (n-C18:1) | periplasm | - | WP_052746172.1 | -